A KEGG organism pathway
Organism: Gorilla gorilla gorilla (western lowland gorilla) (Eukaryotes > Animals > Mammals > Primates)
Derived from the reference map by orthology, which does not show that the pathway is active here.

## Interactions and regulation (reference wiring, genes placed by orthology)
- Cholic acid/Chenodeoxycholate/Taurocholate binds NR1H4.
- NR1H4 binds RXRA.
- NR1H4 induces expression of NR0B2, ABCB11 and ABCC2.
- NR0B2 represses expression of CYP7A1, SLCO1A2 group (SLCO1A2, SLCO1B3, SLCO1B1, 134756555 [SLCO1B]) and SLC10A1.
- NR1H4 induces expression of ABCB4 and the complex of SLC51A + SLC51B.
- SCT activates SCTR.
- SCTR activates GNAS/101132215 [GNAS].
- GNAS/101132215 [GNAS] activates ADCY1 group (ADCY1, ADCY2, ADCY3, ADCY4, ADCY5, ADCY6, ADCY7, ADCY8, ADCY9).
- ADCY1 group activates 3',5'-Cyclic AMP.
- 3',5'-Cyclic AMP activates PRKACB/PRKACG/PRKACA.
- PRKACB/PRKACG/PRKACA activates CFTR.

## Genes
- HMGCR (101136625): 3-hydroxy-3-methylglutaryl-Coenzyme [K00021; EC 1.1.1.34]
- CYP7A1 (101132324): cytochrome P450 7A1 [K00489; EC 1.14.14.23]
- BAAT (101140183): bile acid-CoA:amino acid N-acyltransferase [K00659; EC 2.3.1.65, 3.1.2.27, 3.1.2.2]
- UGT2B17 (101133016): UDP-glucuronosyltransferase 2B17 [K00699; EC 2.4.1.17]
- UGT2B15 (101133387): UDP-glucuronosyltransferase 2B15 [K00699; EC 2.4.1.17]
- 101135156: UDP-glucuronosyltransferase 2B7 isoform X1 [K00699; EC 2.4.1.17]
- 101135980: UDP-glucuronosyltransferase 2A3 [K00699; EC 2.4.1.17]
- 101139531: UDP-glucuronosyltransferase 2B10-like isoform X1 [K00699; EC 2.4.1.17]
- 101140249: LOW QUALITY PROTEIN: UDP-glucuronosyltransferase 2A3 [K00699; EC 2.4.1.17]
- 101140616: UDP-glucuronosyltransferase 2B11-like isoform X1 [K00699; EC 2.4.1.17]
- UGT2B4 (101141374): UDP-glucuronosyltransferase 2B4 [K00699; EC 2.4.1.17]
- UGT2A2 (101141727): UDP-glucuronosyltransferase 2A2 isoform X2 [K00699; EC 2.4.1.17]
- 101145885: LOW QUALITY PROTEIN: UDP-glucuronosyltransferase 1-8 [K00699; EC 2.4.1.17]
- 101146232: LOW QUALITY PROTEIN: UDP-glucuronosyltransferase 1-10 [K00699; EC 2.4.1.17]
- UGT1A6 (101146584): UDP-glucuronosyltransferase 1-1 isoform X3 [K00699; EC 2.4.1.17]
- 109026641: UDP-glucuronosyltransferase 2B10 isoform X1 [K00699; EC 2.4.1.17]
- 115934305: LOW QUALITY PROTEIN: UDP-glucuronosyltransferase 2B15-like [K00699; EC 2.4.1.17]
- 115934311: LOW QUALITY PROTEIN: UDP-glucuronosyltransferase 2B11-like [K00699; EC 2.4.1.17]
- EPHX1 (101130068): epoxide hydrolase 1 [K01253; EC 3.3.2.9]
- FXYD2 (109023060): uncharacterized protein LOC109023060 isoform X1 [K01538]
- ATP1A2 (101132606): sodium/potassium-transporting ATPase subunit alpha-2 [K01539; EC 7.2.2.13]
- ATP1A4 (101133472): sodium/potassium-transporting ATPase subunit alpha-4 [K01539; EC 7.2.2.13]
- ATP1A3 (101136136): sodium/potassium-transporting ATPase subunit alpha-3 [K01539; EC 7.2.2.13]
- ATP1A1 (101154367): sodium/potassium-transporting ATPase subunit alpha-1 isoform X2 [K01539; EC 7.2.2.13]
- ATP1B2 (101133872): sodium/potassium-transporting ATPase subunit beta-2 [K01540]
- ATP1B3 (101140721): sodium/potassium-transporting ATPase subunit beta-3 isoform X1 [K01540]
- 101143506: sodium/potassium-transporting ATPase subunit beta-3-like [K01540]
- ATP1B1 (101145254): sodium/potassium-transporting ATPase subunit beta-1 [K01540]
- ATP1B4 (101150859): protein ATP1B4 isoform X1 [K01540]
- SLCO1A2 (101128184): solute carrier organic anion transporter family, member 1A [K03460]
- PRKACB (101134260): cAMP-dependent protein kinase catalytic subunit beta isoform X1 [K04345; EC 2.7.11.11]
- PRKACG (101151469): cAMP-dependent protein kinase catalytic subunit gamma [K04345; EC 2.7.11.11]
- PRKACA (129528907): cAMP-dependent protein kinase catalytic subunit alpha isoform X1 [K04345; EC 2.7.11.11]
- SCTR (101126710): secretin receptor [K04588]
- 101132215: neuroendocrine secretory protein 55 [K04632]
- GNAS (109023045): guanine nucleotide-binding protein G(s) subunit alpha isoform X10 [K04632]
- KCNN2 (101143462): potassium intermediate/small conductance calcium-activated channel subfamily N member 2 [K04943]
- CFTR (101132066): cystic fibrosis transmembrane conductance regulator [K05031; EC 5.6.1.6]
- SLCO1B3 (101126367): solute carrier organic anion transporter family, member 1B [K05043]
- SLCO1B1 (101127810): solute carrier organic anion transporter family, member 1B [K05043]
- 134756555: solute carrier organic anion transporter family, member 1B [K05043]
- SCT (101138524): secretin [K05263]
- ABCB1 (101140916): ATP-dependent translocase ABCB1 [K05658; EC 7.6.2.2]
- ABCB4 (101141298): phosphatidylcholine translocator ABCB4 [K05659; EC 7.6.2.2]
- ABCB11 (101126121): bile salt export pump isoform X2 [K05664]
- ABCC2 (101135234): canalicular multispecific organic anion transporter 1 [K05666]
- ABCC3 (101145190): canalicular multispecific organic anion transporter 2 [K05667]
- ABCC4 (101142224): multidrug resistance-associated protein 4 [K05673]
- ABCG2 (101141377): ATP-binding cassette sub-family G member 2 isoform X1 [K05681]
- ABCG5 (101154512): ATP-binding cassette sub-family G member 5 [K05683]
- ABCG8 (101129108): ATP-binding cassette sub-family G member 8 isoform X3 [K05684]
- SLC9A1 (101134383): sodium/hydrogen exchanger 1 isoform X1 [K05742]
- SLC2A1 (101145851): solute carrier family 2, facilitated glucose transporter member 1 [K07299]
- ADCY1 (101125943): adenylate cyclase type 1 [K08041; EC 4.6.1.1]
- ADCY2 (101141389): adenylate cyclase type 2 [K08042; EC 4.6.1.1]
- ADCY3 (101144031): adenylate cyclase type 3 isoform X4 [K08043; EC 4.6.1.1]
- ADCY4 (101125890): adenylate cyclase type 4 isoform X1 [K08044; EC 4.6.1.1]
- ADCY5 (101150181): adenylate cyclase type 5 isoform X2 [K08045; EC 4.6.1.1]
- ADCY6 (101139873): adenylate cyclase type 6 [K08046; EC 4.6.1.1]
- ADCY7 (101126268): adenylate cyclase type 7 isoform X1 [K08047; EC 4.6.1.1]
- ADCY8 (101142672): adenylate cyclase type 8 isoform X1 [K08048; EC 4.6.1.1]
- ADCY9 (101145410): adenylate cyclase type 9 [K08049; EC 4.6.1.1]
- SLC22A1 (101147842): MFS transporter, OCT family, solute carrier family 22 (organic cation transporter), member 1 [K08198]
- SLC22A7 (101153950): MFS transporter, OCT family, solute carrier family 22 (organic anion transporter), member 7 [K08204]
- SLC22A8 (101132479): MFS transporter, OCT family, solute carrier family 22 (organic anion transporter), member 8 [K08205]
- RXRA (101128749): retinoic acid receptor RXR-alpha isoform X2 [K08524]
- NR1H4 (101143546): bile acid receptor isoform X3 [K08537]
- NR0B2 (101133459): nuclear receptor subfamily 0 group B member 2 [K08563]
- SLC27A5 (101141402): bile acyl-CoA synthetase [K08748; EC 6.2.1.7]
- AQP1 (101143858): aquaporin-1 isoform X1 [K09864]
- AQP4 (101144332): aquaporin-4 [K09866]
- AQP8 (101149715): aquaporin-8 [K09869]
- AQP9 (101141611): aquaporin-9 [K09877]
- SULT2A1 (101137965): bile salt sulfotransferase [K11822; EC 2.8.2.14]
- SLC9A3 (101138939): sodium/hydrogen exchanger 3 isoform X1 [K12040]
- 101142315: sodium/hydrogen exchanger 3-like [K12040]
- 115933183: LOW QUALITY PROTEIN: sodium/hydrogen exchanger 3-like [K12040]
- LDLR (101124590): low-density lipoprotein receptor isoform X1 [K12473]
- SLC4A4 (101124071): electrogenic sodium bicarbonate cotransporter 1 isoform X4 [K13575]
- SLC4A2 (101128372): solute carrier family 4 (anion exchanger), member 2 [K13855]
- SLC4A5 (101141818): solute carrier family 4 (sodium bicarbonate cotransporter), member 5 [K13857]
- SCARB1 (101150667): scavenger receptor class B member 1 isoform X3 [K13885]
- SLC5A1 (101138967): solute carrier family 5 (sodium/glucose cotransporter), member 1 [K14158]
- SLC10A1 (101151518): solute carrier family 10 (sodium/bile acid cotransporter), member 1 [K14341]
- SLC10A2 (101139271): solute carrier family 10 (sodium/bile acid cotransporter), member 2 [K14342]
- NCEH1 (101132015): neutral cholesterol ester hydrolase 1 [K14349; EC 3.1.1.-]
- SLC51A (101128210): organic solute transporter subunit alpha [K14360]
- SLC51B (101153697): organic solute transporter subunit beta [K14361]
- 101149513: cytochrome P450 3A4 [K17689; EC 1.14.13.32, 1.14.14.55, 1.14.14.56, 1.14.14.57, 1.14.14.73, 1.14.14.-]
- CA2 (101130277): carbonic anhydrase 2 [K18245; EC 4.2.1.1]

This pathway is Bile secretion - Gorilla gorilla gorilla (western lowland gorilla).
KEGG pathway ggo04976
Class: Organismal Systems > Digestive system
